Aminoacyl-tRNA biosynthesis - Thermococcus celer
KEGG pathway tce00970
Organism: Thermococcus celer (Prokaryotes > Archaea > Methanobacteriota > Thermococcus)
Genes are placed on KEGG's reference pathway by orthology. The organism may not use every step.
Only part of this genome's gene assignments is listed here.
Class: Genetic Information Processing > Translation

[Reactions]
L-Tyrosine => L-Tyrosyl-tRNA(Tyr). ATP + L-Tyrosine + tRNA(Tyr) <=> AMP + Diphosphate + L-Tyrosyl-tRNA(Tyr) (R02918, EC 6.1.1.1). Catalysed by tyrosyl-tRNA synthetase: A3L02_03560.
L-Alanine => L-Alanyl-tRNA. ATP + L-Alanine + tRNA(Ala) <=> AMP + Diphosphate + L-Alanyl-tRNA (R03038, EC 6.1.1.7). Catalysed by alanyl-tRNA synthetase: A3L02_03000, A3L02_06205, A3L02_06940.
L-Arginine => L-Arginyl-tRNA(Arg). ATP + L-Arginine + tRNA(Arg) <=> AMP + Diphosphate + L-Arginyl-tRNA(Arg) (R03646, EC 6.1.1.19). Catalysed by arginyl-tRNA synthetase: A3L02_02520.
L-Asparagine => L-Asparaginyl-tRNA(Asn). ATP + L-Asparagine + tRNA(Asn) <=> AMP + Diphosphate + L-Asparaginyl-tRNA(Asn) (R03648, EC 6.1.1.22). Catalysed by asparaginyl-tRNA synthetase: A3L02_00935, A3L02_03430.
L-Cysteine => L-Cysteinyl-tRNA(Cys). ATP + L-Cysteine + tRNA(Cys) <=> AMP + Diphosphate + L-Cysteinyl-tRNA(Cys) (R03650, EC 6.1.1.16). Catalysed by cysteinyl-tRNA synthetase: A3L02_02005.
Glutaminyl-tRNA => L-Glutamyl-tRNA(Gln). Glutaminyl-tRNA + L-Glutamate + Orthophosphate + ADP <=> L-Glutamyl-tRNA(Gln) + L-Glutamine + ATP + H2O (R03905, EC 6.3.5.7). Catalysed by glutamyl-tRNA(Gln) amidotransferase subunit E: A3L02_09340; glutamyl-tRNA(Gln) amidotransferase subunit D: A3L02_09335.
Glycine => Glycyl-tRNA(Gly). ATP + Glycine + tRNA(Gly) <=> AMP + Diphosphate + Glycyl-tRNA(Gly) (R03654, EC 6.1.1.14). Catalysed by glycyl-tRNA synthetase: A3L02_04160.
L-Histidine => L-Histidyl-tRNA(His). ATP + L-Histidine + tRNA(His) <=> AMP + Diphosphate + L-Histidyl-tRNA(His) (R03655, EC 6.1.1.21). Catalysed by histidyl-tRNA synthetase: A3L02_06960.
L-Isoleucine => L-Isoleucyl-tRNA(Ile). ATP + L-Isoleucine + tRNA(Ile) <=> AMP + Diphosphate + L-Isoleucyl-tRNA(Ile) (R03656, EC 6.1.1.5). Catalysed by isoleucyl-tRNA synthetase: A3L02_01955.
L-Leucine => L-Leucyl-tRNA. ATP + L-Leucine + tRNA(Leu) <=> AMP + Diphosphate + L-Leucyl-tRNA (R03657, EC 6.1.1.4). Catalysed by leucyl-tRNA synthetase: leuS (A3L02_10025).
L-Lysine => L-Lysyl-tRNA. ATP + L-Lysine + tRNA(Lys) <=> AMP + Diphosphate + L-Lysyl-tRNA (R03658, EC 6.1.1.6). Catalysed by lysyl-tRNA synthetase, class I: A3L02_05845.
L-Methionine => L-Methionyl-tRNA. ATP + L-Methionine + tRNA(Met) <=> AMP + Diphosphate + L-Methionyl-tRNA (R03659, EC 6.1.1.10). Catalysed by methionyl-tRNA synthetase: A3L02_02175.
L-Phenylalanine => L-Phenylalanyl-tRNA(Phe). ATP + L-Phenylalanine + tRNA(Phe) <=> AMP + Diphosphate + L-Phenylalanyl-tRNA(Phe) (R03660, EC 6.1.1.20). Catalysed by phenylalanyl-tRNA synthetase alpha chain: A3L02_09360; phenylalanyl-tRNA synthetase beta chain: A3L02_09365.
L-Proline => L-Prolyl-tRNA(Pro). ATP + L-Proline + tRNA(Pro) <=> AMP + Diphosphate + L-Prolyl-tRNA(Pro) (R03661, EC 6.1.1.15). Catalysed by prolyl-tRNA synthetase: A3L02_02205.
L-Serine => L-Seryl-tRNA(Ser). ATP + L-Serine + tRNA(Ser) <=> AMP + Diphosphate + L-Seryl-tRNA(Ser) (R03662, EC 6.1.1.11). Catalysed by seryl-tRNA synthetase: A3L02_08545.
L-Threonine => L-Threonyl-tRNA(Thr). ATP + L-Threonine + tRNA(Thr) <=> AMP + Diphosphate + L-Threonyl-tRNA(Thr) (R03663, EC 6.1.1.3). Catalysed by threonyl-tRNA synthetase: A3L02_09510.
L-Tryptophan => L-Tryptophanyl-tRNA(Trp). ATP + L-Tryptophan + tRNA(Trp) <=> AMP + Diphosphate + L-Tryptophanyl-tRNA(Trp) (R03664, EC 6.1.1.2). Catalysed by tryptophanyl-tRNA synthetase: A3L02_07295.
L-Valine => L-Valyl-tRNA(Val). ATP + L-Valine + tRNA(Val) <=> AMP + Diphosphate + L-Valyl-tRNA(Val) (R03665, EC 6.1.1.9). Catalysed by valyl-tRNA synthetase: A3L02_03970.
L-Aspartate => L-Aspartyl-tRNA(Asp). tRNA(Asp) + L-Aspartate + ATP <=> L-Aspartyl-tRNA(Asp) + Diphosphate + AMP (R05577, EC 6.1.1.12). Catalysed by aspartyl-tRNA synthetase: aspC (A3L02_00150).
L-Glutamate => L-Glutamyl-tRNA(Glu). tRNA(Glu) + L-Glutamate + ATP <=> L-Glutamyl-tRNA(Glu) + Diphosphate + AMP (R05578, EC 6.1.1.17). Catalysed by glutamyl-tRNA synthetase: gltX (A3L02_09670).
L-Serine => L-Seryl-tRNA(Sec). ATP + L-Serine + tRNA(Sec) <=> AMP + Diphosphate + L-Seryl-tRNA(Sec) (R08218, EC 6.1.1.11). Catalysed by seryl-tRNA synthetase: A3L02_08545.

[Other genes on the map]
A3L02_04395: tRNA-Phe [K14231]
A3L02_06715: tRNA-Trp [K14235]
